Isopentenyl diphosphate biosynthesis via mevalonate pathway in Pavo cristatus

Class: Isoprenoid biosynthesis. Proteins placed by automatic annotation (unreviewed entries).

Sub-pathway: isopentenyl diphosphate from (R)-mevalonate
Step 1 of 3: mevalonate kinase (EC 2.7.1.36). Genes: ENSPSTG00000009435.1 (A0A8C9FC73)
  (R)-mevalonate + ATP = (R)-5-phosphomevalonate + ADP + H(+) [RHEA:17065]
Step 2 of 3: phosphomevalonate kinase (EC 2.7.4.2). Genes: ENSPSTG00000012713.1 (A0A8C9FNN5)
  (R)-5-phosphomevalonate + ATP = (R)-5-diphosphomevalonate + ADP [RHEA:16341]

Not placed at a step:
Other members. Genes: ENSPSTG00000012732.1 (A0A8C9FNI9)
